Folate biosynthesis in Candidatus Nitrosoglobus terrae TAO100

Genome GCF_002356115.1 (Gammaproteobacteria); 7 of 9 orthologous groups present.

- FolE, GTP cyclohydrolase I (COG0302; EC 3.5.4.16): TAO_RS04815 (WP_096526863.1, 212 aa)
- FolE2, GTP cyclohydrolase II (COG1469; EC 3.5.4.16): TAO_RS03710 (WP_096527741.1, 272 aa)
- FolB, Dihydroneopterin aldolase (COG1539; EC 4.1.2.25): TAO_RS00115 (WP_096526063.1, 122 aa)
- FolK, 7,8-dihydro-6-hydroxymethylpterin-pyrophosphokinase (COG0801; EC 2.7.6.3): TAO_RS00110 (WP_096526062.1, 162 aa), TAO_RS02380 (WP_096526447.1, 167 aa)
- FolP, Dihydropteroate synthase (COG0294; EC 2.5.1.15): TAO_RS02050 (WP_096526391.1, 264 aa)
- FolC, Folylpolyglutamate synthase/Dihydrofolate synthase (COG0285; EC 6.3.2.12;EC 6.3.2.17): TAO_RS07085 (WP_096527253.1, 424 aa)
- FolA, Dihydrofolate reductase (COG0262; EC 1.5.1.3): TAO_RS09165 (WP_096527620.1, 168 aa)
Not found in this genome: NIF3 (COG0327), PhoA (COG1785)
